Bacterial cellulose biosynthesis in Paraburkholderia fynbosensis

Class: Glycan metabolism. Proteins placed by automatic annotation (unreviewed entries).

Member: cellulose synthase (UDP-forming) (EC 2.4.1.12). Genes: bcsA (LMG27177_00524, A0A6J5FHT3)
  [(1->4)-beta-D-glucosyl](n) + UDP-alpha-D-glucose = [(1->4)-beta-D-glucosyl](n+1) + UDP + H(+) [RHEA:19929]
Other members. Genes: acsC (LMG27177_00528, A0A6J5FE32), bcsB (LMG27177_00530, A0A6J5FI99)
